ecModel_batch_improved (Yeast-Species-GEMs, ec_Dekkera_bruxellensis_GEM): Glycerophospholipid metabolism (part 1 of 6)
Organism: Brettanomyces bruxellensis
726 reactions and 32 genes.

reaction | equation | compartment | EC | gene rule | PMID
ethanolamine kinase | ATP + ethanolamine → ADP + H+ + O-phosphoethanolamine | cytoplasm | 2.7.1.32, 2.7.1.82 | Dekkera_bruxellensis@Seq_453 or A0A3F2Y8R8_DEKBR | -
phosphoethanolamine cytidyltransferase | CTP + H+ + O-phosphoethanolamine → CDP-ethanolamine + diphosphate | cytoplasm | 2.7.7.14 | A0A3F2Y130_DEKBR | -
glycerophosphodiester phosphodiesterase (glycerophosphocholine) | H2O + sn-glycero-3-phosphocholine → choline + glycerol 3-phosphate + H+ | cytoplasm | 3.1.4.46 | A0A3F2YA32_DEKBR or A0A3F2Y9U3_DEKBR | -
choline kinase | ATP + choline → ADP + choline phosphate + H+ | cytoplasm | 2.7.1.32 | Dekkera_bruxellensis@Seq_453 | -
choline phosphate cytididyltransferase | choline phosphate + CTP + H+ → CDP-choline + diphosphate | cytoplasm | 2.7.7.15 | Dekkera_bruxellensis@Seq_2595 | -
glycerol-3-phosphate acyltransferase (16:0), ER membrane | palmitoyl-CoA + glycerol 3-phosphate → CoA + 1-acyl-sn-glycerol 3-phosphate (16:0) | endoplasmic reticulum membrane | 2.3.1.15, 2.3.1.42 | A0A3F2XYC1_DEKBR or A0A3F2Y4Q2_DEKBR | -
1-acyl-sn-glycerol-3-phosphate acyltransferase (1-16:0, 2-16:1), ER membrane | palmitoleoyl-CoA(4-) + 1-acyl-sn-glycerol 3-phosphate (16:0) → CoA + phosphatidate (1-16:0, 2-16:1) | endoplasmic reticulum membrane | 2.3.1.23, 2.3.1.51 | A0A3F2Y3G0_DEKBR | -
PA phosphatase (1-16:0, 2-16:1), ER membrane | H2O + phosphatidate (1-16:0, 2-16:1) → phosphate + diglyceride (1-16:0, 2-16:1) | endoplasmic reticulum membrane | 3.1.3.4 | A0A3F2Y8J8_DEKBR | -
DAG kinase (1-16:0, 2-16:1), ER membrane | diglyceride (1-16:0, 2-16:1) + CTP → H+ + phosphatidate (1-16:0, 2-16:1) + CDP | endoplasmic reticulum membrane | 2.7.1.174 | A0A3F2Y3Q0_DEKBR | -
ethanolaminephosphotransferase (1-16:0, 2-16:1), ER membrane | diglyceride (1-16:0, 2-16:1) + CDP-ethanolamine → H+ + CMP + phosphatidylethanolamine (1-16:0, 2-16:1) | endoplasmic reticulum membrane | 2.7.8.1, 2.7.8.2 | A0A3F2Y2V4_DEKBR | -
PE methyltransferase (1-16:0, 2-16:1), ER membrane (No1) | phosphatidylethanolamine (1-16:0, 2-16:1) [endoplasmic reticulum membrane] + S-adenosyl-L-methionine [endoplasmic reticulum membrane] + 1.3623e-06 prot_A0A3F2Y760 [cytoplasm] → H+ [endoplasmic reticulum membrane] + S-adenosyl-L-homocysteine [endoplasmic reticulum membrane] + phosphatidyl-N-methylethanolamine (1-16:0, 2-16:1) [endoplasmic reticulum membrane] | several | - | A0A3F2Y760_DEKBR | -
phosphatidyl-N-methylethanolamine methyltransferase (1-16:0, 2-16:1), ER membrane (No1) | S-adenosyl-L-methionine [endoplasmic reticulum membrane] + phosphatidyl-N-methylethanolamine (1-16:0, 2-16:1) [endoplasmic reticulum membrane] + 1.3623e-06 prot_A0A3F2Y760 [cytoplasm] → H+ [endoplasmic reticulum membrane] + S-adenosyl-L-homocysteine [endoplasmic reticulum membrane] + phosphatidyl-N,N-dimethylethanolamine (1-16:0, 2-16:1) [endoplasmic reticulum membrane] | several | - | A0A3F2Y760_DEKBR | -
phosphatidyl-N,N-dimethylethanolamine methyltransferase (1-16:0, 2-16:1), ER membrane (No1) | S-adenosyl-L-methionine [endoplasmic reticulum membrane] + phosphatidyl-N,N-dimethylethanolamine (1-16:0, 2-16:1) [endoplasmic reticulum membrane] + 1.3623e-06 prot_A0A3F2Y760 [cytoplasm] → H+ [endoplasmic reticulum membrane] + S-adenosyl-L-homocysteine [endoplasmic reticulum membrane] + phosphatidylcholine (1-16:0, 2-16:1) [endoplasmic reticulum membrane] | several | - | A0A3F2Y760_DEKBR | -
PC phospholipase B (1-16:0, 2-16:1), ER membrane (No1) | H2O [endoplasmic reticulum membrane] + phosphatidylcholine (1-16:0, 2-16:1) [endoplasmic reticulum membrane] + 1.4065e-07 prot_A0A3F2Y451 [cytoplasm] → H+ [endoplasmic reticulum membrane] + palmitoleate [endoplasmic reticulum membrane] + 1-acylglycerophosphocholine (16:0) [endoplasmic reticulum membrane] | several | - | A0A3F2Y451_DEKBR | -
LPC phospholipase B (16:0), ER membrane (No1) | H2O [endoplasmic reticulum membrane] + 1-acylglycerophosphocholine (16:0) [endoplasmic reticulum membrane] + 1.4065e-07 prot_A0A3F2Y451 [cytoplasm] → H+ [endoplasmic reticulum membrane] + palmitate [endoplasmic reticulum membrane] + sn-glycero-3-phosphocholine [endoplasmic reticulum membrane] | several | - | A0A3F2Y451_DEKBR | -
cholinephosphotransferase (1-16:0, 2-16:1), ER membrane | diglyceride (1-16:0, 2-16:1) + CDP-choline → H+ + CMP + phosphatidylcholine (1-16:0, 2-16:1) | endoplasmic reticulum membrane | 2.7.8.1, 2.7.8.2 | A0A3F2Y2V4_DEKBR | -
1-acyl-sn-glycerol-3-phosphate acyltransferase (1-16:0, 2-18:1), ER membrane (arm) | oleoyl-CoA + 1-acyl-sn-glycerol 3-phosphate (16:0) → pmet_r_2333 | endoplasmic reticulum membrane | - | A0A3F2Y2U2_DEKBR or A0A3F2Y3G0_DEKBR | -
1-acyl-sn-glycerol-3-phosphate acyltransferase (1-16:0, 2-18:1), ER membrane (No1) | pmet_r_2333 [endoplasmic reticulum membrane] + 0.0037037 prot_A0A3F2Y2U2 [cytoplasm] → CoA [endoplasmic reticulum membrane] + phosphatidate (1-16:0, 2-18:1) [endoplasmic reticulum membrane] | several | - | A0A3F2Y2U2_DEKBR | -
PA phosphatase (1-16:0, 2-18:1), ER membrane | H2O + phosphatidate (1-16:0, 2-18:1) → phosphate + diglyceride (1-16:0, 2-18:1) | endoplasmic reticulum membrane | 3.1.3.4 | A0A3F2Y8J8_DEKBR | -
DAG kinase (1-16:0, 2-18:1), ER membrane | diglyceride (1-16:0, 2-18:1) + CTP → H+ + phosphatidate (1-16:0, 2-18:1) + CDP | endoplasmic reticulum membrane | 2.7.1.174 | A0A3F2Y3Q0_DEKBR | -
ethanolaminephosphotransferase (1-16:0, 2-18:1), ER membrane | diglyceride (1-16:0, 2-18:1) + CDP-ethanolamine → H+ + CMP + phosphatidylethanolamine (1-16:0, 2-18:1) | endoplasmic reticulum membrane | 2.7.8.1, 2.7.8.2 | A0A3F2Y2V4_DEKBR | -
PE methyltransferase (1-16:0, 2-18:1), ER membrane (No1) | S-adenosyl-L-methionine [endoplasmic reticulum membrane] + phosphatidylethanolamine (1-16:0, 2-18:1) [endoplasmic reticulum membrane] + 1.3623e-06 prot_A0A3F2Y760 [cytoplasm] → H+ [endoplasmic reticulum membrane] + S-adenosyl-L-homocysteine [endoplasmic reticulum membrane] + phosphatidyl-N-methylethanolamine (1-16:0, 2-18:1) [endoplasmic reticulum membrane] | several | - | A0A3F2Y760_DEKBR | -
phosphatidyl-N-methylethanolamine methyltransferase (1-16:0, 2-18:1), ER membrane (No1) | S-adenosyl-L-methionine [endoplasmic reticulum membrane] + phosphatidyl-N-methylethanolamine (1-16:0, 2-18:1) [endoplasmic reticulum membrane] + 1.3623e-06 prot_A0A3F2Y760 [cytoplasm] → H+ [endoplasmic reticulum membrane] + S-adenosyl-L-homocysteine [endoplasmic reticulum membrane] + phosphatidyl-N,N-dimethylethanolamine (1-16:0, 2-18:1) [endoplasmic reticulum membrane] | several | - | A0A3F2Y760_DEKBR | -
phosphatidyl-N,N-dimethylethanolamine methyltransferase (1-16:0, 2-18:1), ER membrane (No1) | S-adenosyl-L-methionine [endoplasmic reticulum membrane] + phosphatidyl-N,N-dimethylethanolamine (1-16:0, 2-18:1) [endoplasmic reticulum membrane] + 1.3623e-06 prot_A0A3F2Y760 [cytoplasm] → H+ [endoplasmic reticulum membrane] + S-adenosyl-L-homocysteine [endoplasmic reticulum membrane] + phosphatidylcholine (1-16:0, 2-18:1) [endoplasmic reticulum membrane] | several | - | A0A3F2Y760_DEKBR | -
PC phospholipase B (1-16:0, 2-18:1), ER membrane (No1) | H2O [endoplasmic reticulum membrane] + phosphatidylcholine (1-16:0, 2-18:1) [endoplasmic reticulum membrane] + 1.4065e-07 prot_A0A3F2Y451 [cytoplasm] → H+ [endoplasmic reticulum membrane] + oleate [endoplasmic reticulum membrane] + 1-acylglycerophosphocholine (16:0) [endoplasmic reticulum membrane] | several | - | A0A3F2Y451_DEKBR | -
cholinephosphotransferase (1-16:0, 2-18:1), ER membrane | diglyceride (1-16:0, 2-18:1) + CDP-choline → H+ + CMP + phosphatidylcholine (1-16:0, 2-18:1) | endoplasmic reticulum membrane | 2.7.8.1, 2.7.8.2 | A0A3F2Y2V4_DEKBR | -
1-acyl-sn-glycerol-3-phosphate acyltransferase (1-16:0, 2-18:1), ER membrane (No2) | pmet_r_2333 [endoplasmic reticulum membrane] + 0.0037037 prot_A0A3F2Y3G0 [cytoplasm] → CoA [endoplasmic reticulum membrane] + phosphatidate (1-16:0, 2-18:1) [endoplasmic reticulum membrane] | several | - | A0A3F2Y3G0_DEKBR | -
glycerol-3-phosphate acyltransferase (16:1), ER membrane | palmitoleoyl-CoA(4-) + glycerol 3-phosphate → CoA + 1-acyl-sn-glycerol 3-phosphate (16:1) | endoplasmic reticulum membrane | 2.3.1.15, 2.3.1.42 | A0A3F2XYC1_DEKBR or A0A3F2Y4Q2_DEKBR | -
1-acyl-sn-glycerol-3-phosphate acyltransferase (1-16:1, 2-16:1), ER membrane | palmitoleoyl-CoA(4-) + 1-acyl-sn-glycerol 3-phosphate (16:1) → CoA + phosphatidate (1-16:1, 2-16:1) | endoplasmic reticulum membrane | 2.3.1.23, 2.3.1.51 | A0A3F2Y3G0_DEKBR | -
PA phosphatase (1-16:1, 2-16:1), ER membrane | H2O + phosphatidate (1-16:1, 2-16:1) → phosphate + diglyceride (1-16:1, 2-16:1) | endoplasmic reticulum membrane | 3.1.3.4 | A0A3F2Y8J8_DEKBR | -
DAG kinase (1-16:1, 2-16:1), ER membrane | diglyceride (1-16:1, 2-16:1) + CTP → H+ + phosphatidate (1-16:1, 2-16:1) + CDP | endoplasmic reticulum membrane | 2.7.1.174 | A0A3F2Y3Q0_DEKBR | -
ethanolaminephosphotransferase (1-16:1, 2-16:1), ER membrane | diglyceride (1-16:1, 2-16:1) + CDP-ethanolamine → H+ + CMP + phosphatidylethanolamine (1-16:1, 2-16:1) | endoplasmic reticulum membrane | 2.7.8.1, 2.7.8.2 | A0A3F2Y2V4_DEKBR | -
PE methyltransferase (1-16:1, 2-16:1), ER membrane (No1) | S-adenosyl-L-methionine [endoplasmic reticulum membrane] + phosphatidylethanolamine (1-16:1, 2-16:1) [endoplasmic reticulum membrane] + 1.3623e-06 prot_A0A3F2Y760 [cytoplasm] → H+ [endoplasmic reticulum membrane] + S-adenosyl-L-homocysteine [endoplasmic reticulum membrane] + phosphatidyl-N-methylethanolamine (1-16:1, 2-16:1) [endoplasmic reticulum membrane] | several | - | A0A3F2Y760_DEKBR | -
phosphatidyl-N-methylethanolamine methyltransferase (1-16:1, 2-16:1), ER membrane (No1) | S-adenosyl-L-methionine [endoplasmic reticulum membrane] + phosphatidyl-N-methylethanolamine (1-16:1, 2-16:1) [endoplasmic reticulum membrane] + 1.3623e-06 prot_A0A3F2Y760 [cytoplasm] → H+ [endoplasmic reticulum membrane] + S-adenosyl-L-homocysteine [endoplasmic reticulum membrane] + phosphatidyl-N,N-dimethylethanolamine (1-16:1, 2-16:1) [endoplasmic reticulum membrane] | several | - | A0A3F2Y760_DEKBR | -
phosphatidyl-N,N-dimethylethanolamine methyltransferase (1-16:1, 2-16:1), ER membrane (No1) | S-adenosyl-L-methionine [endoplasmic reticulum membrane] + phosphatidyl-N,N-dimethylethanolamine (1-16:1, 2-16:1) [endoplasmic reticulum membrane] + 1.3623e-06 prot_A0A3F2Y760 [cytoplasm] → H+ [endoplasmic reticulum membrane] + S-adenosyl-L-homocysteine [endoplasmic reticulum membrane] + phosphatidylcholine (1-16:1, 2-16:1) [endoplasmic reticulum membrane] | several | - | A0A3F2Y760_DEKBR | -
PC phospholipase B (1-16:1, 2-16:1), ER membrane (No1) | H2O [endoplasmic reticulum membrane] + phosphatidylcholine (1-16:1, 2-16:1) [endoplasmic reticulum membrane] + 1.4065e-07 prot_A0A3F2Y451 [cytoplasm] → H+ [endoplasmic reticulum membrane] + palmitoleate [endoplasmic reticulum membrane] + 1-acylglycerophosphocholine (16:1) [endoplasmic reticulum membrane] | several | - | A0A3F2Y451_DEKBR | -
LPC phospholipase B (16:1), ER membrane (No1) | H2O [endoplasmic reticulum membrane] + 1-acylglycerophosphocholine (16:1) [endoplasmic reticulum membrane] + 1.4065e-07 prot_A0A3F2Y451 [cytoplasm] → H+ [endoplasmic reticulum membrane] + palmitoleate [endoplasmic reticulum membrane] + sn-glycero-3-phosphocholine [endoplasmic reticulum membrane] | several | - | A0A3F2Y451_DEKBR | -
cholinephosphotransferase (1-16:1, 2-16:1), ER membrane | diglyceride (1-16:1, 2-16:1) + CDP-choline → H+ + CMP + phosphatidylcholine (1-16:1, 2-16:1) | endoplasmic reticulum membrane | 2.7.8.1, 2.7.8.2 | A0A3F2Y2V4_DEKBR | -
1-acyl-sn-glycerol-3-phosphate acyltransferase (1-16:1, 2-18:1), ER membrane (arm) | oleoyl-CoA + 1-acyl-sn-glycerol 3-phosphate (16:1) → pmet_r_2335 | endoplasmic reticulum membrane | - | A0A3F2Y2U2_DEKBR or A0A3F2Y3G0_DEKBR | -
1-acyl-sn-glycerol-3-phosphate acyltransferase (1-16:1, 2-18:1), ER membrane (No1) | 0.0037037 prot_A0A3F2Y2U2 [cytoplasm] + pmet_r_2335 [endoplasmic reticulum membrane] → CoA [endoplasmic reticulum membrane] + phosphatidate (1-16:1, 2-18:1) [endoplasmic reticulum membrane] | several | - | A0A3F2Y2U2_DEKBR | -
PA phosphatase (1-16:1, 2-18:1), ER membrane | H2O + phosphatidate (1-16:1, 2-18:1) → phosphate + diglyceride (1-16:1, 2-18:1) | endoplasmic reticulum membrane | 3.1.3.4 | A0A3F2Y8J8_DEKBR | -
DAG kinase (1-16:1, 2-18:1), ER membrane | diglyceride (1-16:1, 2-18:1) + CTP → H+ + phosphatidate (1-16:1, 2-18:1) + CDP | endoplasmic reticulum membrane | 2.7.1.174 | A0A3F2Y3Q0_DEKBR | -
ethanolaminephosphotransferase (1-16:1, 2-18:1), ER membrane | diglyceride (1-16:1, 2-18:1) + CDP-ethanolamine → H+ + CMP + phosphatidylethanolamine (1-16:1, 2-18:1) | endoplasmic reticulum membrane | 2.7.8.1, 2.7.8.2 | A0A3F2Y2V4_DEKBR | -
PE methyltransferase (1-16:1, 2-18:1), ER membrane (No1) | S-adenosyl-L-methionine [endoplasmic reticulum membrane] + phosphatidylethanolamine (1-16:1, 2-18:1) [endoplasmic reticulum membrane] + 1.3623e-06 prot_A0A3F2Y760 [cytoplasm] → H+ [endoplasmic reticulum membrane] + S-adenosyl-L-homocysteine [endoplasmic reticulum membrane] + phosphatidyl-N-methylethanolamine (1-16:1, 2-18:1) [endoplasmic reticulum membrane] | several | - | A0A3F2Y760_DEKBR | -
phosphatidyl-N-methylethanolamine methyltransferase (1-16:1, 2-18:1), ER membrane (No1) | S-adenosyl-L-methionine [endoplasmic reticulum membrane] + phosphatidyl-N-methylethanolamine (1-16:1, 2-18:1) [endoplasmic reticulum membrane] + 1.3623e-06 prot_A0A3F2Y760 [cytoplasm] → H+ [endoplasmic reticulum membrane] + S-adenosyl-L-homocysteine [endoplasmic reticulum membrane] + phosphatidyl-N,N-dimethylethanolamine (1-16:1, 2-18:1) [endoplasmic reticulum membrane] | several | - | A0A3F2Y760_DEKBR | -
phosphatidyl-N,N-dimethylethanolamine methyltransferase (1-16:1, 2-18:1), ER membrane (No1) | S-adenosyl-L-methionine [endoplasmic reticulum membrane] + phosphatidyl-N,N-dimethylethanolamine (1-16:1, 2-18:1) [endoplasmic reticulum membrane] + 1.3623e-06 prot_A0A3F2Y760 [cytoplasm] → H+ [endoplasmic reticulum membrane] + S-adenosyl-L-homocysteine [endoplasmic reticulum membrane] + phosphatidylcholine (1-16:1, 2-18:1) [endoplasmic reticulum membrane] | several | - | A0A3F2Y760_DEKBR | -
PC phospholipase B (1-16:1, 2-18:1), ER membrane (No1) | H2O [endoplasmic reticulum membrane] + phosphatidylcholine (1-16:1, 2-18:1) [endoplasmic reticulum membrane] + 1.4065e-07 prot_A0A3F2Y451 [cytoplasm] → H+ [endoplasmic reticulum membrane] + oleate [endoplasmic reticulum membrane] + 1-acylglycerophosphocholine (16:1) [endoplasmic reticulum membrane] | several | - | A0A3F2Y451_DEKBR | -
cholinephosphotransferase (1-16:1, 2-18:1), ER membrane | diglyceride (1-16:1, 2-18:1) + CDP-choline → H+ + CMP + phosphatidylcholine (1-16:1, 2-18:1) | endoplasmic reticulum membrane | 2.7.8.1, 2.7.8.2 | A0A3F2Y2V4_DEKBR | -
1-acyl-sn-glycerol-3-phosphate acyltransferase (1-16:1, 2-18:1), ER membrane (No2) | 0.0037037 prot_A0A3F2Y3G0 [cytoplasm] + pmet_r_2335 [endoplasmic reticulum membrane] → CoA [endoplasmic reticulum membrane] + phosphatidate (1-16:1, 2-18:1) [endoplasmic reticulum membrane] | several | - | A0A3F2Y3G0_DEKBR | -
glycerol-3-phosphate acyltransferase (18:0), ER membrane | stearoyl-CoA + glycerol 3-phosphate → CoA + 1-acyl-sn-glycerol 3-phosphate (18:0) | endoplasmic reticulum membrane | 2.3.1.15, 2.3.1.42 | A0A3F2XYC1_DEKBR or A0A3F2Y4Q2_DEKBR | -
1-acyl-sn-glycerol-3-phosphate acyltransferase (1-18:0, 2-16:1), ER membrane | palmitoleoyl-CoA(4-) + 1-acyl-sn-glycerol 3-phosphate (18:0) → CoA + phosphatidate (1-18:0, 2-16:1) | endoplasmic reticulum membrane | 2.3.1.23, 2.3.1.51 | A0A3F2Y3G0_DEKBR | -
PA phosphatase (1-18:0, 2-16:1), ER membrane | H2O + phosphatidate (1-18:0, 2-16:1) → phosphate + diglyceride (1-18:0, 2-16:1) | endoplasmic reticulum membrane | 3.1.3.4 | A0A3F2Y8J8_DEKBR | -
DAG kinase (1-18:0, 2-16:1), ER membrane | diglyceride (1-18:0, 2-16:1) + CTP → H+ + phosphatidate (1-18:0, 2-16:1) + CDP | endoplasmic reticulum membrane | 2.7.1.174 | A0A3F2Y3Q0_DEKBR | -
ethanolaminephosphotransferase (1-18:0, 2-16:1), ER membrane | diglyceride (1-18:0, 2-16:1) + CDP-ethanolamine → H+ + CMP + phosphatidylethanolamine (1-18:0, 2-16:1) | endoplasmic reticulum membrane | 2.7.8.1, 2.7.8.2 | A0A3F2Y2V4_DEKBR | -
PE methyltransferase (1-18:0, 2-16:1), ER membrane (No1) | S-adenosyl-L-methionine [endoplasmic reticulum membrane] + phosphatidylethanolamine (1-18:0, 2-16:1) [endoplasmic reticulum membrane] + 1.3623e-06 prot_A0A3F2Y760 [cytoplasm] → H+ [endoplasmic reticulum membrane] + S-adenosyl-L-homocysteine [endoplasmic reticulum membrane] + phosphatidyl-N-methylethanolamine (1-18:0, 2-16:1) [endoplasmic reticulum membrane] | several | - | A0A3F2Y760_DEKBR | -
phosphatidyl-N-methylethanolamine methyltransferase (1-18:0, 2-16:1), ER membrane (No1) | S-adenosyl-L-methionine [endoplasmic reticulum membrane] + phosphatidyl-N-methylethanolamine (1-18:0, 2-16:1) [endoplasmic reticulum membrane] + 1.3623e-06 prot_A0A3F2Y760 [cytoplasm] → H+ [endoplasmic reticulum membrane] + S-adenosyl-L-homocysteine [endoplasmic reticulum membrane] + phosphatidyl-N,N-dimethylethanolamine (1-18:0, 2-16:1) [endoplasmic reticulum membrane] | several | - | A0A3F2Y760_DEKBR | -
phosphatidyl-N,N-dimethylethanolamine methyltransferase (1-18:0, 2-16:1), ER membrane (No1) | S-adenosyl-L-methionine [endoplasmic reticulum membrane] + phosphatidyl-N,N-dimethylethanolamine (1-18:0, 2-16:1) [endoplasmic reticulum membrane] + 1.3623e-06 prot_A0A3F2Y760 [cytoplasm] → H+ [endoplasmic reticulum membrane] + S-adenosyl-L-homocysteine [endoplasmic reticulum membrane] + phosphatidylcholine (1-18:0, 2-16:1) [endoplasmic reticulum membrane] | several | - | A0A3F2Y760_DEKBR | -
PC phospholipase B (1-18:0, 2-16:1), ER membrane (No1) | H2O [endoplasmic reticulum membrane] + phosphatidylcholine (1-18:0, 2-16:1) [endoplasmic reticulum membrane] + 1.4065e-07 prot_A0A3F2Y451 [cytoplasm] → H+ [endoplasmic reticulum membrane] + palmitoleate [endoplasmic reticulum membrane] + 1-acylglycerophosphocholine (18:0) [endoplasmic reticulum membrane] | several | - | A0A3F2Y451_DEKBR | -
LPC phospholipase B (18:0), ER membrane (No1) | H2O [endoplasmic reticulum membrane] + 1-acylglycerophosphocholine (18:0) [endoplasmic reticulum membrane] + 1.4065e-07 prot_A0A3F2Y451 [cytoplasm] → H+ [endoplasmic reticulum membrane] + stearate [endoplasmic reticulum membrane] + sn-glycero-3-phosphocholine [endoplasmic reticulum membrane] | several | - | A0A3F2Y451_DEKBR | -
cholinephosphotransferase (1-18:0, 2-16:1), ER membrane | diglyceride (1-18:0, 2-16:1) + CDP-choline → H+ + CMP + phosphatidylcholine (1-18:0, 2-16:1) | endoplasmic reticulum membrane | 2.7.8.1, 2.7.8.2 | A0A3F2Y2V4_DEKBR | -
1-acyl-sn-glycerol-3-phosphate acyltransferase (1-18:0, 2-18:1), ER membrane (arm) | oleoyl-CoA + 1-acyl-sn-glycerol 3-phosphate (18:0) → pmet_r_2337 | endoplasmic reticulum membrane | - | A0A3F2Y2U2_DEKBR or A0A3F2Y3G0_DEKBR | -
1-acyl-sn-glycerol-3-phosphate acyltransferase (1-18:0, 2-18:1), ER membrane (No1) | 0.0037037 prot_A0A3F2Y2U2 [cytoplasm] + pmet_r_2337 [endoplasmic reticulum membrane] → CoA [endoplasmic reticulum membrane] + phosphatidate (1-18:0, 2-18:1) [endoplasmic reticulum membrane] | several | - | A0A3F2Y2U2_DEKBR | -
PA phosphatase (1-18:0, 2-18:1), ER membrane | H2O + phosphatidate (1-18:0, 2-18:1) → phosphate + diglyceride (1-18:0, 2-18:1) | endoplasmic reticulum membrane | 3.1.3.4 | A0A3F2Y8J8_DEKBR | -
DAG kinase (1-18:0, 2-18:1), ER membrane | diglyceride (1-18:0, 2-18:1) + CTP → H+ + phosphatidate (1-18:0, 2-18:1) + CDP | endoplasmic reticulum membrane | 2.7.1.174 | A0A3F2Y3Q0_DEKBR | -
ethanolaminephosphotransferase (1-18:0, 2-18:1), ER membrane | diglyceride (1-18:0, 2-18:1) + CDP-ethanolamine → H+ + CMP + phosphatidylethanolamine (1-18:0, 2-18:1) | endoplasmic reticulum membrane | 2.7.8.1, 2.7.8.2 | A0A3F2Y2V4_DEKBR | -
PE methyltransferase (1-18:0, 2-18:1), ER membrane (No1) | S-adenosyl-L-methionine [endoplasmic reticulum membrane] + phosphatidylethanolamine (1-18:0, 2-18:1) [endoplasmic reticulum membrane] + 1.3623e-06 prot_A0A3F2Y760 [cytoplasm] → H+ [endoplasmic reticulum membrane] + S-adenosyl-L-homocysteine [endoplasmic reticulum membrane] + phosphatidyl-N-methylethanolamine (1-18:0, 2-18:1) [endoplasmic reticulum membrane] | several | - | A0A3F2Y760_DEKBR | -
phosphatidyl-N-methylethanolamine methyltransferase (1-18:0, 2-18:1), ER membrane (No1) | S-adenosyl-L-methionine [endoplasmic reticulum membrane] + phosphatidyl-N-methylethanolamine (1-18:0, 2-18:1) [endoplasmic reticulum membrane] + 1.3623e-06 prot_A0A3F2Y760 [cytoplasm] → H+ [endoplasmic reticulum membrane] + S-adenosyl-L-homocysteine [endoplasmic reticulum membrane] + phosphatidyl-N,N-dimethylethanolamine (1-18:0, 2-18:1) [endoplasmic reticulum membrane] | several | - | A0A3F2Y760_DEKBR | -
phosphatidyl-N,N-dimethylethanolamine methyltransferase (1-18:0, 2-18:1), ER membrane (No1) | S-adenosyl-L-methionine [endoplasmic reticulum membrane] + phosphatidyl-N,N-dimethylethanolamine (1-18:0, 2-18:1) [endoplasmic reticulum membrane] + 1.3623e-06 prot_A0A3F2Y760 [cytoplasm] → H+ [endoplasmic reticulum membrane] + S-adenosyl-L-homocysteine [endoplasmic reticulum membrane] + phosphatidylcholine (1-18:0, 2-18:1) [endoplasmic reticulum membrane] | several | - | A0A3F2Y760_DEKBR | -
PC phospholipase B (1-18:0, 2-18:1), ER membrane (No1) | H2O [endoplasmic reticulum membrane] + phosphatidylcholine (1-18:0, 2-18:1) [endoplasmic reticulum membrane] + 1.4065e-07 prot_A0A3F2Y451 [cytoplasm] → H+ [endoplasmic reticulum membrane] + oleate [endoplasmic reticulum membrane] + 1-acylglycerophosphocholine (18:0) [endoplasmic reticulum membrane] | several | - | A0A3F2Y451_DEKBR | -
cholinephosphotransferase (1-18:0, 2-18:1), ER membrane | diglyceride (1-18:0, 2-18:1) + CDP-choline → H+ + CMP + phosphatidylcholine (1-18:0, 2-18:1) | endoplasmic reticulum membrane | 2.7.8.1, 2.7.8.2 | A0A3F2Y2V4_DEKBR | -
1-acyl-sn-glycerol-3-phosphate acyltransferase (1-18:0, 2-18:1), ER membrane (No2) | 0.0037037 prot_A0A3F2Y3G0 [cytoplasm] + pmet_r_2337 [endoplasmic reticulum membrane] → CoA [endoplasmic reticulum membrane] + phosphatidate (1-18:0, 2-18:1) [endoplasmic reticulum membrane] | several | - | A0A3F2Y3G0_DEKBR | -
glycerol-3-phosphate acyltransferase (18:1), ER membrane | oleoyl-CoA + glycerol 3-phosphate → CoA + 1-acyl-sn-glycerol 3-phosphate (18:1) | endoplasmic reticulum membrane | 2.3.1.15, 2.3.1.42 | A0A3F2XYC1_DEKBR or A0A3F2Y4Q2_DEKBR | -
1-acyl-sn-glycerol-3-phosphate acyltransferase (1-18:1, 2-16:1), ER membrane | palmitoleoyl-CoA(4-) + 1-acyl-sn-glycerol 3-phosphate (18:1) → CoA + phosphatidate (1-18:1, 2-16:1) | endoplasmic reticulum membrane | 2.3.1.23, 2.3.1.51 | A0A3F2Y3G0_DEKBR | -
PA phosphatase (1-18:1, 2-16:1), ER membrane | H2O + phosphatidate (1-18:1, 2-16:1) → phosphate + diglyceride (1-18:1, 2-16:1) | endoplasmic reticulum membrane | 3.1.3.4 | A0A3F2Y8J8_DEKBR | -
DAG kinase (1-18:1, 2-16:1), ER membrane | diglyceride (1-18:1, 2-16:1) + CTP → H+ + phosphatidate (1-18:1, 2-16:1) + CDP | endoplasmic reticulum membrane | 2.7.1.174 | A0A3F2Y3Q0_DEKBR | -
ethanolaminephosphotransferase (1-18:1, 2-16:1), ER membrane | diglyceride (1-18:1, 2-16:1) + CDP-ethanolamine → H+ + CMP + phosphatidylethanolamine (1-18:1, 2-16:1) | endoplasmic reticulum membrane | 2.7.8.1, 2.7.8.2 | A0A3F2Y2V4_DEKBR | -
PE methyltransferase (1-18:1, 2-16:1), ER membrane (No1) | S-adenosyl-L-methionine [endoplasmic reticulum membrane] + phosphatidylethanolamine (1-18:1, 2-16:1) [endoplasmic reticulum membrane] + 1.3623e-06 prot_A0A3F2Y760 [cytoplasm] → H+ [endoplasmic reticulum membrane] + S-adenosyl-L-homocysteine [endoplasmic reticulum membrane] + phosphatidyl-N-methylethanolamine (1-18:1, 2-16:1) [endoplasmic reticulum membrane] | several | - | A0A3F2Y760_DEKBR | -
phosphatidyl-N-methylethanolamine methyltransferase (1-18:1, 2-16:1), ER membrane (No1) | S-adenosyl-L-methionine [endoplasmic reticulum membrane] + phosphatidyl-N-methylethanolamine (1-18:1, 2-16:1) [endoplasmic reticulum membrane] + 1.3623e-06 prot_A0A3F2Y760 [cytoplasm] → H+ [endoplasmic reticulum membrane] + S-adenosyl-L-homocysteine [endoplasmic reticulum membrane] + phosphatidyl-N,N-dimethylethanolamine (1-18:1, 2-16:1) [endoplasmic reticulum membrane] | several | - | A0A3F2Y760_DEKBR | -
phosphatidyl-N,N-dimethylethanolamine methyltransferase (1-18:1, 2-16:1), ER membrane (No1) | S-adenosyl-L-methionine [endoplasmic reticulum membrane] + phosphatidyl-N,N-dimethylethanolamine (1-18:1, 2-16:1) [endoplasmic reticulum membrane] + 1.3623e-06 prot_A0A3F2Y760 [cytoplasm] → H+ [endoplasmic reticulum membrane] + S-adenosyl-L-homocysteine [endoplasmic reticulum membrane] + phosphatidylcholine (1-18:1, 2-16:1) [endoplasmic reticulum membrane] | several | - | A0A3F2Y760_DEKBR | -
PC phospholipase B (1-18:1, 2-16:1), ER membrane (No1) | H2O [endoplasmic reticulum membrane] + phosphatidylcholine (1-18:1, 2-16:1) [endoplasmic reticulum membrane] + 1.4065e-07 prot_A0A3F2Y451 [cytoplasm] → H+ [endoplasmic reticulum membrane] + palmitoleate [endoplasmic reticulum membrane] + 1-acylglycerophosphocholine (18:1) [endoplasmic reticulum membrane] | several | - | A0A3F2Y451_DEKBR | -
LPC phospholipase B (18:1), ER membrane (No1) | H2O [endoplasmic reticulum membrane] + 1-acylglycerophosphocholine (18:1) [endoplasmic reticulum membrane] + 1.4065e-07 prot_A0A3F2Y451 [cytoplasm] → H+ [endoplasmic reticulum membrane] + oleate [endoplasmic reticulum membrane] + sn-glycero-3-phosphocholine [endoplasmic reticulum membrane] | several | - | A0A3F2Y451_DEKBR | -
cholinephosphotransferase (1-18:1, 2-16:1), ER membrane | diglyceride (1-18:1, 2-16:1) + CDP-choline → H+ + CMP + phosphatidylcholine (1-18:1, 2-16:1) | endoplasmic reticulum membrane | 2.7.8.1, 2.7.8.2 | A0A3F2Y2V4_DEKBR | -
1-acyl-sn-glycerol-3-phosphate acyltransferase (1-18:1, 2-18:1), ER membrane (arm) | oleoyl-CoA + 1-acyl-sn-glycerol 3-phosphate (18:1) → pmet_r_2339 | endoplasmic reticulum membrane | - | A0A3F2Y2U2_DEKBR or A0A3F2Y3G0_DEKBR | -
1-acyl-sn-glycerol-3-phosphate acyltransferase (1-18:1, 2-18:1), ER membrane (No1) | 0.0037037 prot_A0A3F2Y2U2 [cytoplasm] + pmet_r_2339 [endoplasmic reticulum membrane] → CoA [endoplasmic reticulum membrane] + phosphatidate (1-18:1, 2-18:1) [endoplasmic reticulum membrane] | several | - | A0A3F2Y2U2_DEKBR | -
PA phosphatase (1-18:1, 2-18:1), ER membrane | H2O + phosphatidate (1-18:1, 2-18:1) → phosphate + diglyceride (1-18:1, 2-18:1) | endoplasmic reticulum membrane | 3.1.3.4 | A0A3F2Y8J8_DEKBR | -
DAG kinase (1-18:1, 2-18:1), ER membrane | diglyceride (1-18:1, 2-18:1) + CTP → H+ + phosphatidate (1-18:1, 2-18:1) + CDP | endoplasmic reticulum membrane | 2.7.1.174 | A0A3F2Y3Q0_DEKBR | -
ethanolaminephosphotransferase (1-18:1, 2-18:1), ER membrane | diglyceride (1-18:1, 2-18:1) + CDP-ethanolamine → H+ + CMP + phosphatidylethanolamine (1-18:1, 2-18:1) | endoplasmic reticulum membrane | 2.7.8.1, 2.7.8.2 | A0A3F2Y2V4_DEKBR | -
PE methyltransferase (1-18:1, 2-18:1), ER membrane (No1) | S-adenosyl-L-methionine [endoplasmic reticulum membrane] + phosphatidylethanolamine (1-18:1, 2-18:1) [endoplasmic reticulum membrane] + 1.3623e-06 prot_A0A3F2Y760 [cytoplasm] → H+ [endoplasmic reticulum membrane] + S-adenosyl-L-homocysteine [endoplasmic reticulum membrane] + phosphatidyl-N-methylethanolamine (1-18:1, 2-18:1) [endoplasmic reticulum membrane] | several | - | A0A3F2Y760_DEKBR | -
phosphatidyl-N-methylethanolamine methyltransferase (1-18:1, 2-18:1), ER membrane (No1) | S-adenosyl-L-methionine [endoplasmic reticulum membrane] + phosphatidyl-N-methylethanolamine (1-18:1, 2-18:1) [endoplasmic reticulum membrane] + 1.3623e-06 prot_A0A3F2Y760 [cytoplasm] → H+ [endoplasmic reticulum membrane] + S-adenosyl-L-homocysteine [endoplasmic reticulum membrane] + phosphatidyl-N,N-dimethylethanolamine (1-18:1, 2-18:1) [endoplasmic reticulum membrane] | several | - | A0A3F2Y760_DEKBR | -
phosphatidyl-N,N-dimethylethanolamine methyltransferase (1-18:1, 2-18:1), ER membrane (No1) | S-adenosyl-L-methionine [endoplasmic reticulum membrane] + phosphatidyl-N,N-dimethylethanolamine (1-18:1, 2-18:1) [endoplasmic reticulum membrane] + 1.3623e-06 prot_A0A3F2Y760 [cytoplasm] → H+ [endoplasmic reticulum membrane] + S-adenosyl-L-homocysteine [endoplasmic reticulum membrane] + phosphatidylcholine (1-18:1, 2-18:1) [endoplasmic reticulum membrane] | several | - | A0A3F2Y760_DEKBR | -
PC phospholipase B (1-18:1, 2-18:1), ER membrane (No1) | H2O [endoplasmic reticulum membrane] + phosphatidylcholine (1-18:1, 2-18:1) [endoplasmic reticulum membrane] + 1.4065e-07 prot_A0A3F2Y451 [cytoplasm] → H+ [endoplasmic reticulum membrane] + oleate [endoplasmic reticulum membrane] + 1-acylglycerophosphocholine (18:1) [endoplasmic reticulum membrane] | several | - | A0A3F2Y451_DEKBR | -
cholinephosphotransferase (1-18:1, 2-18:1), ER membrane | diglyceride (1-18:1, 2-18:1) + CDP-choline → H+ + CMP + phosphatidylcholine (1-18:1, 2-18:1) | endoplasmic reticulum membrane | 2.7.8.1, 2.7.8.2 | A0A3F2Y2V4_DEKBR | -
1-acyl-sn-glycerol-3-phosphate acyltransferase (1-18:1, 2-18:1), ER membrane (No2) | 0.0037037 prot_A0A3F2Y3G0 [cytoplasm] + pmet_r_2339 [endoplasmic reticulum membrane] → CoA [endoplasmic reticulum membrane] + phosphatidate (1-18:1, 2-18:1) [endoplasmic reticulum membrane] | several | - | A0A3F2Y3G0_DEKBR | -
dihydroxyacetone phosphate acyltransferase (16:0), ER membrane | palmitoyl-CoA + dihydroxyacetone phosphate → CoA + acylglycerone phosphate (16:0) | endoplasmic reticulum membrane | 2.3.1.15, 2.3.1.42 | A0A3F2XYC1_DEKBR or A0A3F2Y4Q2_DEKBR | -
acyl dhap reductase (16:0), ER membrane | H+ + NADPH + acylglycerone phosphate (16:0) → NADP(+) + 1-acyl-sn-glycerol 3-phosphate (16:0) | endoplasmic reticulum membrane | 1.1.1.101 | A0A3F2Y4A0_DEKBR | -
dihydroxyacetone phosphate acyltransferase (16:1), ER membrane | palmitoleoyl-CoA(4-) + dihydroxyacetone phosphate → CoA + acylglycerone phosphate (16:1) | endoplasmic reticulum membrane | 2.3.1.15, 2.3.1.42 | A0A3F2XYC1_DEKBR or A0A3F2Y4Q2_DEKBR | -
acyl dhap reductase (16:1), ER membrane | H+ + NADPH + acylglycerone phosphate (16:1) → NADP(+) + 1-acyl-sn-glycerol 3-phosphate (16:1) | endoplasmic reticulum membrane | 1.1.1.101 | A0A3F2Y4A0_DEKBR | -
dihydroxyacetone phosphate acyltransferase (18:0), ER membrane | stearoyl-CoA + dihydroxyacetone phosphate → CoA + acylglycerone phosphate (18:0) | endoplasmic reticulum membrane | 2.3.1.15, 2.3.1.42 | A0A3F2XYC1_DEKBR or A0A3F2Y4Q2_DEKBR | -
acyl dhap reductase (18:0), ER membrane | H+ + NADPH + acylglycerone phosphate (18:0) → NADP(+) + 1-acyl-sn-glycerol 3-phosphate (18:0) | endoplasmic reticulum membrane | 1.1.1.101 | A0A3F2Y4A0_DEKBR | -
dihydroxyacetone phosphate acyltransferase (18:1), ER membrane | oleoyl-CoA + dihydroxyacetone phosphate → CoA + acylglycerone phosphate (18:1) | endoplasmic reticulum membrane | 2.3.1.15, 2.3.1.42 | A0A3F2XYC1_DEKBR or A0A3F2Y4Q2_DEKBR | -
acyl dhap reductase (18:1), ER membrane | H+ + NADPH + acylglycerone phosphate (18:1) → NADP(+) + 1-acyl-sn-glycerol 3-phosphate (18:1) | endoplasmic reticulum membrane | 1.1.1.101 | A0A3F2Y4A0_DEKBR | -
glycerol-3-phosphate acyltransferase (16:0), lipid particle | glycerol 3-phosphate + palmitoyl-CoA → CoA + 1-acyl-sn-glycerol 3-phosphate (16:0) | lipid particle | 2.3.1.15, 2.3.1.42 | A0A3F2XYC1_DEKBR or A0A3F2Y4Q2_DEKBR | -
1-acyl-sn-glycerol-3-phosphate acyltransferase (1-16:0, 2-18:1), lipid particle (No1) | oleoyl-CoA [lipid particle] + 1-acyl-sn-glycerol 3-phosphate (16:0) [lipid particle] + 0.0037037 prot_A0A3F2Y2U2 [cytoplasm] → CoA [lipid particle] + phosphatidate (1-16:0, 2-18:1) [lipid particle] | several | - | A0A3F2Y2U2_DEKBR | -
glycerol-3-phosphate acyltransferase (16:1), lipid particle | glycerol 3-phosphate + palmitoleoyl-CoA(4-) → CoA + 1-acyl-sn-glycerol 3-phosphate (16:1) | lipid particle | 2.3.1.15, 2.3.1.42 | A0A3F2XYC1_DEKBR or A0A3F2Y4Q2_DEKBR | -
1-acyl-sn-glycerol-3-phosphate acyltransferase (1-16:1, 2-18:1), lipid particle (No1) | oleoyl-CoA [lipid particle] + 1-acyl-sn-glycerol 3-phosphate (16:1) [lipid particle] + 0.0037037 prot_A0A3F2Y2U2 [cytoplasm] → CoA [lipid particle] + phosphatidate (1-16:1, 2-18:1) [lipid particle] | several | - | A0A3F2Y2U2_DEKBR | -
glycerol-3-phosphate acyltransferase (18:0), lipid particle | glycerol 3-phosphate + stearoyl-CoA → CoA + 1-acyl-sn-glycerol 3-phosphate (18:0) | lipid particle | 2.3.1.15, 2.3.1.42 | A0A3F2XYC1_DEKBR or A0A3F2Y4Q2_DEKBR | -
1-acyl-sn-glycerol-3-phosphate acyltransferase (1-18:0, 2-18:1), lipid particle (No1) | oleoyl-CoA [lipid particle] + 1-acyl-sn-glycerol 3-phosphate (18:0) [lipid particle] + 0.0037037 prot_A0A3F2Y2U2 [cytoplasm] → CoA [lipid particle] + phosphatidate (1-18:0, 2-18:1) [lipid particle] | several | - | A0A3F2Y2U2_DEKBR | -
glycerol-3-phosphate acyltransferase (18:1), lipid particle | glycerol 3-phosphate + oleoyl-CoA → CoA + 1-acyl-sn-glycerol 3-phosphate (18:1) | lipid particle | 2.3.1.15, 2.3.1.42 | A0A3F2XYC1_DEKBR or A0A3F2Y4Q2_DEKBR | -
1-acyl-sn-glycerol-3-phosphate acyltransferase (1-18:1, 2-18:1), lipid particle (No1) | oleoyl-CoA [lipid particle] + 1-acyl-sn-glycerol 3-phosphate (18:1) [lipid particle] + 0.0037037 prot_A0A3F2Y2U2 [cytoplasm] → CoA [lipid particle] + phosphatidate (1-18:1, 2-18:1) [lipid particle] | several | - | A0A3F2Y2U2_DEKBR | -
dihydroxyacetone phosphate acyltransferase (16:0), lipid particle | dihydroxyacetone phosphate + palmitoyl-CoA → CoA + acylglycerone phosphate (16:0) | lipid particle | 2.3.1.15, 2.3.1.42 | A0A3F2XYC1_DEKBR or A0A3F2Y4Q2_DEKBR | -
acyl dhap reductase (16:0), lipid particle | H+ + acylglycerone phosphate (16:0) + NADPH → 1-acyl-sn-glycerol 3-phosphate (16:0) + NADP(+) | lipid particle | 1.1.1.101 | A0A3F2Y4A0_DEKBR | -
dihydroxyacetone phosphate acyltransferase (16:1), lipid particle | dihydroxyacetone phosphate + palmitoleoyl-CoA(4-) → CoA + acylglycerone phosphate (16:1) | lipid particle | 2.3.1.15, 2.3.1.42 | A0A3F2XYC1_DEKBR or A0A3F2Y4Q2_DEKBR | -
acyl dhap reductase (16:1), lipid particle | H+ + acylglycerone phosphate (16:1) + NADPH → 1-acyl-sn-glycerol 3-phosphate (16:1) + NADP(+) | lipid particle | 1.1.1.101 | A0A3F2Y4A0_DEKBR | -
dihydroxyacetone phosphate acyltransferase (18:0), lipid particle | dihydroxyacetone phosphate + stearoyl-CoA → CoA + acylglycerone phosphate (18:0) | lipid particle | 2.3.1.15, 2.3.1.42 | A0A3F2XYC1_DEKBR or A0A3F2Y4Q2_DEKBR | -
acyl dhap reductase (18:0), lipid particle | H+ + acylglycerone phosphate (18:0) + NADPH → 1-acyl-sn-glycerol 3-phosphate (18:0) + NADP(+) | lipid particle | 1.1.1.101 | A0A3F2Y4A0_DEKBR | -
dihydroxyacetone phosphate acyltransferase (18:1), lipid particle | dihydroxyacetone phosphate + oleoyl-CoA → CoA + acylglycerone phosphate (18:1) | lipid particle | 2.3.1.15, 2.3.1.42 | A0A3F2XYC1_DEKBR or A0A3F2Y4Q2_DEKBR | -
acyl dhap reductase (18:1), lipid particle | H+ + acylglycerone phosphate (18:1) + NADPH → 1-acyl-sn-glycerol 3-phosphate (18:1) + NADP(+) | lipid particle | 1.1.1.101 | A0A3F2Y4A0_DEKBR | -
PC phospholipase D (1-16:0, 2-16:1), cell envelope | phosphatidylcholine (1-16:0, 2-16:1) + H2O → choline + H+ + phosphatidate (1-16:0, 2-16:1) | cell envelope | 3.1.4.4 | Dekkera_bruxellensis@Seq_5304 | -
PC phospholipase D (1-16:1, 2-16:1), cell envelope | H2O + phosphatidylcholine (1-16:1, 2-16:1) → choline + H+ + phosphatidate (1-16:1, 2-16:1) | cell envelope | 3.1.4.4 | Dekkera_bruxellensis@Seq_5304 | -
PC phospholipase D (1-18:0, 2-16:1), cell envelope | H2O + phosphatidylcholine (1-18:0, 2-16:1) → choline + H+ + phosphatidate (1-18:0, 2-16:1) | cell envelope | 3.1.4.4 | Dekkera_bruxellensis@Seq_5304 | -
PC phospholipase D (1-18:1, 2-16:1), cell envelope | H2O + phosphatidylcholine (1-18:1, 2-16:1) → choline + H+ + phosphatidate (1-18:1, 2-16:1) | cell envelope | 3.1.4.4 | Dekkera_bruxellensis@Seq_5304 | -
PC phospholipase D (1-16:0, 2-18:1), cell envelope | H2O + phosphatidylcholine (1-16:0, 2-18:1) → choline + H+ + phosphatidate (1-16:0, 2-18:1) | cell envelope | 3.1.4.4 | Dekkera_bruxellensis@Seq_5304 | -
PC phospholipase D (1-16:1, 2-18:1), cell envelope | H2O + phosphatidylcholine (1-16:1, 2-18:1) → choline + H+ + phosphatidate (1-16:1, 2-18:1) | cell envelope | 3.1.4.4 | Dekkera_bruxellensis@Seq_5304 | -
PC phospholipase D (1-18:0, 2-18:1), cell envelope | H2O + phosphatidylcholine (1-18:0, 2-18:1) → choline + H+ + phosphatidate (1-18:0, 2-18:1) | cell envelope | 3.1.4.4 | Dekkera_bruxellensis@Seq_5304 | -
PC phospholipase D (1-18:1, 2-18:1), cell envelope | H2O + phosphatidylcholine (1-18:1, 2-18:1) → choline + H+ + phosphatidate (1-18:1, 2-18:1) | cell envelope | 3.1.4.4 | Dekkera_bruxellensis@Seq_5304 | -
DGPP phosphatase (1-16:0, 2-16:1), vacuolar membrane | H2O + 1,2-diacylglycerol 3-diphosphate (1-16:0, 2-16:1) → phosphatidate (1-16:0, 2-16:1) + phosphate + H+ | vacuolar membrane | 3.1.3.4, 3.1.3.81 | A0A3F2YA23_DEKBR | -
PA phosphatase (1-16:0, 2-16:1), vacuolar membrane | phosphatidate (1-16:0, 2-16:1) + H2O → phosphate + diglyceride (1-16:0, 2-16:1) | vacuolar membrane | 3.1.3.4, 3.1.3.81 | A0A3F2YA23_DEKBR | -
DGPP phosphatase (1-16:1, 2-16:1), vacuolar membrane | H2O + 1,2-diacylglycerol 3-diphosphate (1-16:1, 2-16:1) → phosphate + phosphatidate (1-16:1, 2-16:1) + H+ | vacuolar membrane | 3.1.3.4, 3.1.3.81 | A0A3F2YA23_DEKBR | -
PA phosphatase (1-16:1, 2-16:1), vacuolar membrane | H2O + phosphatidate (1-16:1, 2-16:1) → phosphate + diglyceride (1-16:1, 2-16:1) | vacuolar membrane | 3.1.3.4, 3.1.3.81 | A0A3F2YA23_DEKBR | -
DGPP phosphatase (1-18:0, 2-16:1), vacuolar membrane | H2O + 1,2-diacylglycerol 3-diphosphate (1-18:0, 2-16:1) → phosphate + phosphatidate (1-18:0, 2-16:1) + H+ | vacuolar membrane | 3.1.3.4, 3.1.3.81 | A0A3F2YA23_DEKBR | -
PA phosphatase (1-18:0, 2-16:1), vacuolar membrane | H2O + phosphatidate (1-18:0, 2-16:1) → phosphate + diglyceride (1-18:0, 2-16:1) | vacuolar membrane | 3.1.3.4, 3.1.3.81 | A0A3F2YA23_DEKBR | -